Proline degradation in Micropruina glycogenica

Genome GCF_900289045.1 (Actinomycetota); 2 of 2 orthologous groups present.

- AdhE, Succinate-semialdehyde dehydrogenase (COG1012; EC 1.2.1.16): MPLG2_RS00135 (WP_105184385.1, 284 aa), MPLG2_RS00140 (WP_105184386.1, 476 aa), MPLG2_RS05730 (WP_105185313.1, 543 aa), MPLG2_RS07390 (WP_105185570.1, 481 aa), MPLG2_RS09055 (WP_105185846.1, 522 aa), MPLG2_RS15670 (WP_105186953.1, 487 aa)
- PutA, Proline dehydrogenase (COG0506; EC 1.5.5.2): MPLG2_RS00595 (WP_105184470.1, 317 aa)
